XMP biosynthesis via de novo pathway in Rhizoctonia solani AG-1 IA

Class: Purine metabolism. Proteins placed by automatic annotation (unreviewed entries).

Sub-pathway: XMP from IMP
Step 1 of 1: IMP dehydrogenase (EC 1.1.1.205). Genes: AG1IA_06162 (L8WNU5)
  IMP + NAD(+) + H2O = XMP + NADH + H(+) [RHEA:11708]
